Pathway: Carbon fixation in photosynthetic organisms - Thalassobaculum sp. OXR-137
KEGG pathway thar00710
Organism: Thalassobaculum sp. OXR-137 (Prokaryotes > Bacteria > Alphaproteobacteria > Thalassobaculum)
Derived from the reference map by orthology, which does not show that the pathway is active here.
Class: Metabolism > Energy metabolism

CAM (Crassulacean acid metabolism), light (module M00169, complete in this genome):
1) (S)-Malate <=> Pyruvate + CO2. (S)-Malate + NADP+ <=> Pyruvate + CO2 + NADPH + H+ (R00216, EC 1.1.1.40). Catalysed by malate dehydrogenase (oxaloacetate-decarboxylating)(NADP+): T8K17_05340, T8K17_23785.
2) Pyruvate => Phosphoenolpyruvate. ATP + Pyruvate + Orthophosphate <=> AMP + Phosphoenolpyruvate + Diphosphate (R00206, EC 2.7.9.1). Catalysed by pyruvate, orthophosphate dikinase: ppdK (T8K17_24995).

Reductive pentose phosphate cycle (Calvin cycle) (module M00165, partly present):
1) CO2 + D-Ribulose 1,5-bisphosphate => 3-Phospho-D-glycerate. Reaction R00024. No gene is listed for this step.
2) 3-Phospho-D-glycerate => 3-Phospho-D-glyceroyl phosphate. ATP + 3-Phospho-D-glycerate <=> ADP + 3-Phospho-D-glyceroyl phosphate (R01512, EC 2.7.2.3). Catalysed by phosphoglycerate kinase: T8K17_04590.
3) 3-Phospho-D-glyceroyl phosphate => D-Glyceraldehyde 3-phosphate. D-Glyceraldehyde 3-phosphate + Orthophosphate + NAD+ <=> 3-Phospho-D-glyceroyl phosphate + NADH + H+ (R01061, EC 1.2.1.12). Catalysed by glyceraldehyde 3-phosphate dehydrogenase (phosphorylating): gap (T8K17_12285).
4) D-Glyceraldehyde 3-phosphate <=> Glycerone phosphate (R01015, EC 5.3.1.1). Catalysed by triosephosphate isomerase (TIM): tpiA (T8K17_18680).
5) D-Glyceraldehyde 3-phosphate + Glycerone phosphate => D-Fructose 1,6-bisphosphate. D-Fructose 1,6-bisphosphate <=> Glycerone phosphate + D-Glyceraldehyde 3-phosphate (R01068, EC 4.1.2.13). Catalysed by fructose-bisphosphate aldolase, class I: T8K17_12280.
6) D-Fructose 1,6-bisphosphate => D-Fructose 6-phosphate. D-Fructose 1,6-bisphosphate + H2O <=> D-Fructose 6-phosphate + Orthophosphate (R00762, EC 3.1.3.11). Catalysed by fructose-1,6-bisphosphatase II / sedoheptulose-1,7-bisphosphatase: glpX (T8K17_16315).
7) D-Fructose 6-phosphate + D-Glyceraldehyde 3-phosphate <=> D-Erythrose 4-phosphate + D-Xylulose 5-phosphate (R01067, EC 2.2.1.1). Catalysed by transketolase: T8K17_08695, T8K17_08700, tkt (T8K17_12290).
8) D-Erythrose 4-phosphate + Glycerone phosphate => Sedoheptulose 1,7-bisphosphate. Sedoheptulose 1,7-bisphosphate <=> Glycerone phosphate + D-Erythrose 4-phosphate (R01829, EC 4.1.2.13). Catalysed by fructose-bisphosphate aldolase, class I: T8K17_12280.
9) From the product of step 7: D-Erythrose 4-phosphate + D-Fructose 6-phosphate => Sedoheptulose 7-phosphate + D-Glyceraldehyde 3-phosphate. Sedoheptulose 7-phosphate + D-Glyceraldehyde 3-phosphate <=> D-Erythrose 4-phosphate + D-Fructose 6-phosphate (R08575, EC 2.2.1.2). Catalysed by transaldolase: fsa (T8K17_04665), T8K17_08660.
10) From the product of step 8: Sedoheptulose 1,7-bisphosphate => Sedoheptulose 7-phosphate. Sedoheptulose 1,7-bisphosphate + H2O <=> Sedoheptulose 7-phosphate + Orthophosphate (R01845, EC 3.1.3.11, 3.1.3.37). Catalysed by fructose-1,6-bisphosphatase II / sedoheptulose-1,7-bisphosphatase: glpX.
11) Sedoheptulose 7-phosphate + D-Glyceraldehyde 3-phosphate <=> D-Ribose 5-phosphate + D-Xylulose 5-phosphate (R01641, EC 2.2.1.1). Catalysed by transketolase: T8K17_08695, T8K17_08700, tkt.
12) D-Ribose 5-phosphate <=> D-Ribulose 5-phosphate (R01056, EC 5.3.1.6). Catalysed by ribose 5-phosphate isomerase B: rpiB (T8K17_18815).
13) From the product of step 11: D-Xylulose 5-phosphate => D-Ribulose 5-phosphate. D-Ribulose 5-phosphate <=> D-Xylulose 5-phosphate (R01529, EC 5.1.3.1). Catalysed by ribulose-phosphate 3-epimerase: rpe (T8K17_04125).
14) D-Ribulose 5-phosphate => D-Ribulose 1,5-bisphosphate. Reaction R01523. No gene is listed for this step.

Further reactions:
Oxaloacetate => (S)-Malate. (S)-Malate + NAD+ <=> Oxaloacetate + NADH + H+ (R00342, EC 1.1.1.37). Catalysed by malate dehydrogenase: mdh (T8K17_04625).
Oxaloacetate => Phosphoenolpyruvate. ATP + Oxaloacetate <=> ADP + Phosphoenolpyruvate + CO2 (R00341, EC 4.1.1.49). Catalysed by phosphoenolpyruvate carboxykinase (ATP): T8K17_04595.

Modules complete in this genome:
CAM (Crassulacean acid metabolism), light (M00169)
